Pyruvate metabolism in Pseudooceanicola nitratireducens DSM 29619
Subsystem of EMBL GEMs Pseudooceanicola nitratireducens DSM 29619, a genome-scale metabolic model of Pseudooceanicola nitratireducens DSM 29619. It holds 9 reactions and 12 genes.
The model file names no subsystems; reactions are grouped by the subsystem or pathway that their identifiers have in BiGG, VMH, KEGG or MetaCyc, so a group may be only a fragment of its pathway.

1. Acetate kinase, EC 2.7.2.15
   Acetate + ATP <-> Acetyl phosphate + ADP  (cytosol)
   Genes: WP_093447080.1

2. Phosphotransacetylase, EC 2.3.1.8
   Acetyl-CoA + Phosphate <-> Acetyl phosphate + CoA  (cytosol)
   Genes: WP_093447083.1

3. Acetyl-CoA synthetase, EC 6.2.1.1
   Acetate + ATP + CoA -> Acetyl-CoA + AMP + Diphosphate  (cytosol)
   Genes: WP_093447509.1 or WP_093452004.1 or WP_093452492.1 or (WP_093447509.1 and WP_093453688.1)

4. Lactate racemase, EC 5.1.2.1
   L-Lactate <-> D-Lactate  (cytosol)

5. D-Lactaldehyde NAD+ oxidoreductase (glutathione-formylating)
   Reduced glutathione + D-Lactaldehyde + NAD+ <-> H+ + (R)-S-Lactoylglutathione + NADH  (cytosol)
   Genes: WP_093449958.1 or WP_093455001.1

6. Oxaloacetate decarboxylase, EC 4.1.1.3
   H+ + Oxaloacetate -> CO2 + Pyruvate  (cytosol)
   Genes: WP_093454412.1

7. Pyruvate decarboxylase, EC 4.1.1.1
   H+ + Pyruvate -> Acetaldehyde + CO2  (cytosol)
   Genes: WP_093451949.1

8. Alcohol dehydrogenase  reverse rxn  acetaldehyde   ethanol, EC 1.1.1.71
   Acetaldehyde + H+ + NADH -> Ethanol + NAD+  (cytosol)
   Genes: WP_093450565.1 or WP_093450785.1

9. Alcohol dehydrogenase (ethanol), EC 1.1.1.71
   Ethanol + NAD+ <-> Acetaldehyde + H+ + NADH  (cytosol)
   Genes: WP_093449958.1 or WP_093450565.1 or WP_093450785.1 or WP_093455001.1